A KEGG organism pathway
Organism: Cronobacter condimenti (Prokaryotes > Bacteria > Enterobacteria > Cronobacter)
Genes are placed on KEGG's reference pathway by orthology. The organism may not use every step.

[Interactions and regulation (reference wiring, genes placed by orthology)]
* AFK62_07115 [ompF] activates beta-Lactam antibiotics.
* beta-Lactam antibiotics indirectly activates ampG.
* ampG indirectly activates AFK62_07890 [nagZ].
* AFK62_13230 [ompC] activates beta-Lactam antibiotics.
* ampC inhibits beta-Lactam antibiotics.

[Genes]
* AFK62_07115: porin [K09476]
* AFK62_13230: hypothetical protein [K09475]
* ampG (AFK62_05105): muropeptide transporter [K08218]
* AFK62_07890: beta-hexosaminidase [K01207; EC 3.2.1.52]
* ampC (AFK62_09475): D-alanyl-D-alanine carboxypeptidase [K01467; EC 3.5.2.6]

Name of this pathway: beta-Lactam resistance - Cronobacter condimenti
KEGG pathway ccon01501
Class: Human Diseases > Drug resistance: antimicrobial
